2,3-Dihydroxybenzoate Biosynthesis (SMP0364896, PW370752)

Organism: Providencia alcalifaciens DSM 30120
Category: Metabolite Pathway / Metabolic
Propagated by homology from SMP0000774

Summary
2,3-Dihydroxybenzoate, also known as 2-pyrochatechuic acid or hypogallic acid, is a phenol compound found in bacteria that can be a component of siderophores. These are compounds that strongly bind iron molecules and allow them to be taken up and used by the bacteria in cases of iron scarcity. An example of a siderophore in E. coli is enterobactin, which can be produced from 2,3-dihydroxybenzoate as part of the enterobactin biosynthesis pathway. In this pathway, chorismate, which is the product of the chorismate biosynthesis pathway, is converted to isochorismate in a reaction catalyzed by isochorismate synthase. Following this, a water molecule is added to isochorismate by isochorismatase, which then removes a pyruvic acid molecule as a byproduct, and forms (2S, 3S)-2,3-dihydroxy-2,3-dihydrobenzoate. Finally, 2,3-dihydro-2,3-dihydroxybenzoate dehydrogenase catalyzes the dehydrogenation of (2S, 3S)-2,3-dihydroxy-2,3-dihydrobenzoate into 2-pyrocatechuric acid (2,3-dihydroxybenzoate), using NAD as a cofactor. 2-Pyrocatechuric acid can then be used as a part of the enterobactin biosynthesis pathway, or it can be converted to 2-carboxymuconate by blue copper oxidase cueO.

Compounds and other labels in the diagram
(2S,3S)-2,3-dihydroxy-2,3-dihydrobenzoate; 2-Carboxymuconate; 2-Pyrocatechuic acid; Chorismate; Hydrogen Ion; isochorismate; NAD; NADH; Oxygen; Pyruvic acid; Water

Reactions among these elements
1. Chorismate => isochorismate; catalysed by Isochorismate synthase